# Methane metabolism - Pseudomonas citronellolis
KEGG pathway pcq00680
Organism: Pseudomonas citronellolis (Prokaryotes > Bacteria > other Gammaproteobacteria > Pseudomonas)
Projected from a reference pathway through KEGG orthologs, so not all of it need apply to this organism.
Class: Metabolism > Energy metabolism

[Serine biosynthesis, glycerate-3P => serine (module M00020, complete in this genome)]
Step 1: 3-Phospho-D-glycerate => 3-Phosphonooxypyruvate. 3-Phospho-D-glycerate + NAD+ <=> 3-Phosphonooxypyruvate + NADH + H+ (R01513, EC 1.1.1.95). Catalysed by D-3-phosphoglycerate dehydrogenase / 2-oxoglutarate reductase: ghrB_1 (PcP3B5_21500), serA (PcP3B5_59590).
Step 2: 3-Phosphonooxypyruvate => O-Phospho-L-serine. O-Phospho-L-serine + 2-Oxoglutarate <=> 3-Phosphonooxypyruvate + L-Glutamate (R04173, EC 2.6.1.52). Catalysed by phosphoserine aminotransferase: serC (PcP3B5_16810).
Step 3: O-Phospho-L-serine => L-Serine. O-Phospho-L-serine + H2O <=> L-Serine + Orthophosphate (R00582, EC 3.1.3.3). Catalysed by phosphoserine phosphatase: serB_3 (PcP3B5_57180); phosphoserine / homoserine phosphotransferase: PcP3B5_38290.

[Formaldehyde assimilation, serine pathway (module M00346, partly present)]
Step 1: Glycine => L-Serine. 5,10-Methylenetetrahydrofolate + Glycine + H2O <=> Tetrahydrofolate + L-Serine (R00945, EC 2.1.2.1). Catalysed by glycine hydroxymethyltransferase: glyA2_1 (PcP3B5_01370), glyA2_2 (PcP3B5_10110).
Step 2: L-Serine => Hydroxypyruvate. Reaction R00588. No gene is listed for this step.
Step 3: Hydroxypyruvate => D-Glycerate. D-Glycerate + NAD+ <=> Hydroxypyruvate + NADH + H+ (R01388, EC 1.1.1.29). Catalysed by glycerate dehydrogenase: hprA (PcP3B5_09880), PcP3B5_26930.
Step 4: D-Glycerate => 2-Phospho-D-glycerate. D-Glycerate + ATP <=> 2-Phospho-D-glycerate + ADP (R08572, EC 2.7.1.165). Catalysed by glycerate 2-kinase: ttuD (PcP3B5_41680).
Step 5: 2-Phospho-D-glycerate <=> Phosphoenolpyruvate. 2-Phospho-D-glycerate <=> Phosphoenolpyruvate + H2O (R00658, EC 4.2.1.11). Catalysed by enolase 1/2/3: eno (PcP3B5_47520).
Step 6: Phosphoenolpyruvate => Oxaloacetate. Orthophosphate + Oxaloacetate <=> H2O + Phosphoenolpyruvate + CO2 (R00345, EC 4.1.1.31). Catalysed by phosphoenolpyruvate carboxylase: ppc (PcP3B5_48210).
Step 7: Oxaloacetate => (S)-Malate. Reaction R00342. No gene is listed for this step.
Step 8: (S)-Malate => L-Malyl-CoA. Reaction R01256. No gene is listed for this step.
Step 9: L-Malyl-CoA => Glyoxylate. Reaction R00473. No gene is listed for this step.
Step 10: Glyoxylate => Glycine. Reaction R00588. No gene is listed for this step.

[Formaldehyde assimilation, xylulose monophosphate pathway (module M00344, partly present)]
Step 1: Formaldehyde => Glycerone. Reaction R01440. No gene is listed for this step.
Step 2: Glycerone => Glycerone phosphate. Reaction R01011. No gene is listed for this step.
Step 3: Glycerone phosphate <=> D-Fructose 1,6-bisphosphate. D-Fructose 1,6-bisphosphate <=> Glycerone phosphate + D-Glyceraldehyde 3-phosphate (R01068, EC 4.1.2.13). Catalysed by fructose-bisphosphate aldolase, class II: fda (PcP3B5_58000).
Step 4: D-Fructose 1,6-bisphosphate => D-Fructose 6-phosphate. D-Fructose 1,6-bisphosphate + H2O <=> D-Fructose 6-phosphate + Orthophosphate (R00762, EC 3.1.3.11). Catalysed by fructose-1,6-bisphosphatase I: fbp_2 (PcP3B5_58550).

[Further reactions]
- Acetate <=> Acetyl phosphate. ATP + Acetate <=> ADP + Acetyl phosphate (R00315, EC 2.7.2.1). Catalysed by acetate kinase: ackA_1 (PcP3B5_51330), ackA_2 (PcP3B5_53250).
- Acetyl phosphate <=> Acetyl-CoA. Acetyl-CoA + Orthophosphate <=> CoA + Acetyl phosphate (R00230, EC 2.3.1.8). Catalysed by phosphate acetyltransferase: pta (PcP3B5_51340).
- Acetate <=> Acetyl-CoA. ATP + Acetate + CoA <=> AMP + Diphosphate + Acetyl-CoA (R00235, EC 6.2.1.1). Catalysed by acetyl-CoA synthetase: acs (PcP3B5_15620), acsA_2 (PcP3B5_30300), acsA_4 (PcP3B5_54030).
- L-Serine => 5,10-Methylenetetrahydromethanopterin. L-Serine + 5,6,7,8-Tetrahydromethanopterin <=> 5,10-Methylenetetrahydromethanopterin + Glycine + H2O (R09099, EC 2.1.2.1). Catalysed by glycine hydroxymethyltransferase: glyA2_1, glyA2_2.
- 2-Phospho-D-glycerate <=> 3-Phospho-D-glycerate (R01518, EC 5.4.2.12). Catalysed by 2,3-bisphosphoglycerate-independent phosphoglycerate mutase: gpmI (PcP3B5_58780).
- Formate => CO2. Formate + NAD+ <=> H+ + CO2 + NADH (R00519, EC 1.17.1.9). Catalysed by formate dehydrogenase major subunit: PcP3B5_25000, fdoG (PcP3B5_55640), fdnG (PcP3B5_55660); formate dehydrogenase iron-sulfur subunit: hndC (PcP3B5_25010), fdoH (PcP3B5_55630); formate dehydrogenase subunit delta: PcP3B5_24990; formate dehydrogenase subunit gamma: nuoE_1 (PcP3B5_25020), fdoI (PcP3B5_55620).
- Pyruvate => Phosphoenolpyruvate. ATP + Pyruvate + H2O <=> AMP + Phosphoenolpyruvate + Orthophosphate (R00199, EC 2.7.9.2). Catalysed by pyruvate, water dikinase: ppsA (PcP3B5_39320).
- Methylamine => Formaldehyde. Methylamine + H2O + 2 Amicyanin <=> Formaldehyde + Ammonia + 2 Reduced amicyanin + 2 H+ (R00606, EC 1.4.9.1). Catalysed by quinohemoprotein amine dehydrogenase: PcP3B5_29870; methylamine dehydrogenase light chain: aauA (PcP3B5_30140); methylamine dehydrogenase heavy chain: aauB (PcP3B5_30170).
- Formaldehyde => Formate. Formaldehyde + NAD+ + H2O <=> Formate + NADH + H+ (R00604, EC 1.2.1.46). Catalysed by glutathione-independent formaldehyde dehydrogenase: fdhA_1 (PcP3B5_01310), fdhA_2 (PcP3B5_26730).
- Formaldehyde <=> S-(Hydroxymethyl)glutathione. Glutathione + Formaldehyde <=> S-(Hydroxymethyl)glutathione (R06982, EC 4.4.1.22). Catalysed by S-(hydroxymethyl)glutathione synthase: gfa (PcP3B5_24880).
- S-(Hydroxymethyl)glutathione => S-Formylglutathione. S-(Hydroxymethyl)glutathione + NAD+ <=> S-Formylglutathione + NADH + H+ (R06983, EC 1.1.1.284). Catalysed by S-(hydroxymethyl)glutathione dehydrogenase / alcohol dehydrogenase: frmA (PcP3B5_47450).
- S-Formylglutathione => Formate. S-Formylglutathione + H2O <=> Formate + Glutathione (R00527, EC 3.1.2.12). Catalysed by S-formylglutathione hydrolase: yeiG (PcP3B5_47440).
- 5,6,7,8-Tetrahydromethanopterin + Formaldehyde => 5,10-Methylenetetrahydromethanopterin. 5,6,7,8-Tetrahydromethanopterin + Formaldehyde <=> 5,10-Methylenetetrahydromethanopterin + H2O (R08058, EC 4.2.1.147). Catalysed by 5,6,7,8-tetrahydromethanopterin hydro-lyase: fae (PcP3B5_53090).
- Methylamine => N-Methyl-L-glutamate. Methylamine + L-Glutamate <=> Ammonia + N-Methyl-L-glutamate (R01586, EC 2.1.1.21). Catalysed by methylamine---glutamate N-methyltransferase subunit A: purF_2 (PcP3B5_34420); methylamine---glutamate N-methyltransferase subunit B: PcP3B5_34410; methylamine---glutamate N-methyltransferase subunit C: gltA_2 (PcP3B5_34400).
- Trimethylamine => Trimethylamine N-oxide. Trimethylamine + NADPH + H+ + Oxygen <=> Trimethylamine N-oxide + NADP+ + H2O (R05623, EC 1.14.13.148). Catalysed by trimethylamine monooxygenase: hapE_3 (PcP3B5_34340).
- Trimethylamine N-oxide => Dimethylamine. Trimethylamine N-oxide <=> Dimethylamine + Formaldehyde (R02512, EC 4.1.2.32). Catalysed by trimethylamine-oxide aldolase: gcvT_4 (PcP3B5_34350).

[Modules complete in this genome]
- Serine biosynthesis, glycerate-3P => serine (M00020)
